Pathway: Glycine, serine and threonine metabolism - Wolbachia pipientis
KEGG pathway wpp00260
Organism: Wolbachia pipientis (Prokaryotes > Bacteria > Alphaproteobacteria > Wolbachia)
Genes are placed on KEGG's reference pathway by orthology. The organism may not use every step.
Class: Metabolism > Amino acid metabolism

[Reactions]
  L-Aspartate => 4-Phospho-L-aspartate. ATP + L-Aspartate <=> ADP + 4-Phospho-L-aspartate (R00480, EC 2.7.2.4). Catalysed by aspartate kinase: DEJ70_02370.
  4-Phospho-L-aspartate => L-Aspartate 4-semialdehyde. L-Aspartate 4-semialdehyde + Orthophosphate + NADP+ <=> 4-Phospho-L-aspartate + NADPH + H+ (R02291, EC 1.2.1.11). Catalysed by aspartate-semialdehyde dehydrogenase: DEJ70_01190.
  Glycine <=> L-Serine. 5,10-Methylenetetrahydrofolate + Glycine + H2O <=> Tetrahydrofolate + L-Serine (R00945, EC 2.1.2.1). Catalysed by glycine hydroxymethyltransferase: glyA (DEJ70_00030).
  Dihydrolipoylprotein => Lipoylprotein. Dihydrolipoylprotein + NAD+ <=> Lipoylprotein + NADH + H+ (R03815, EC 1.8.1.4). Catalysed by dihydrolipoyl dehydrogenase: lpdA (DEJ70_02400), lpdA (DEJ70_03785).
  L-Threonine <=> Glycine. L-Threonine <=> Glycine + Acetaldehyde (R00751, EC 4.1.2.48). Catalysed by threonine aldolase: DEJ70_07065, DEJ70_07070.
  Glycine => 5-Aminolevulinate. Succinyl-CoA + Glycine <=> 5-Aminolevulinate + CoA + CO2 (R00830, EC 2.3.1.37). Catalysed by 5-aminolevulinate synthase: hemA (DEJ70_00605).
  Glycine <=> L-Allothreonine. L-Allothreonine <=> Glycine + Acetaldehyde (R06171, EC 4.1.2.48). Catalysed by threonine aldolase: DEJ70_07065, DEJ70_07070.
  L-Serine => Phosphatidylserine. CDP-diacylglycerol + L-Serine <=> CMP + Phosphatidylserine (R01800, EC 2.7.8.8). Catalysed by CDP-diacylglycerol---serine O-phosphatidyltransferase: DEJ70_05425.
  2-Phospho-D-glycerate <=> 3-Phospho-D-glycerate (R01518, EC 5.4.2.12). Catalysed by 2,3-bisphosphoglycerate-independent phosphoglycerate mutase: DEJ70_02025.
